A KEGG organism pathway
Organism: Mycolicibacter terrae (Prokaryotes > Bacteria > Actinomycetota > Mycolicibacter)
The steps and any description are KEGG's general ones. This genome's genes are matched to them by orthology.

Reaction sequence 1 (genes listed for only part of it)
(1) CO2 + D-Ribulose 1,5-bisphosphate => 3-Phospho-D-glycerate. Reaction R00024. No gene is listed for this step.
(2) 3-Phospho-D-glycerate => 3-Phospho-D-glyceroyl phosphate. ATP + 3-Phospho-D-glycerate <=> ADP + 3-Phospho-D-glyceroyl phosphate (R01512, EC 2.7.2.3). Catalysed by phosphoglycerate kinase: pgk (4434518_02194).
(3) 3-Phospho-D-glyceroyl phosphate => D-Glyceraldehyde 3-phosphate. D-Glyceraldehyde 3-phosphate + Orthophosphate + NAD+ <=> 3-Phospho-D-glyceroyl phosphate + NADH + H+ (R01061, EC 1.2.1.12). Catalysed by glyceraldehyde 3-phosphate dehydrogenase (phosphorylating): gapA (4434518_02195).
(4) D-Glyceraldehyde 3-phosphate <=> Glycerone phosphate (R01015, EC 5.3.1.1). Catalysed by triosephosphate isomerase (TIM): tpiA (4434518_02193).
(5) D-Glyceraldehyde 3-phosphate + Glycerone phosphate => D-Fructose 1,6-bisphosphate. D-Fructose 1,6-bisphosphate <=> Glycerone phosphate + D-Glyceraldehyde 3-phosphate (R01068, EC 4.1.2.13). Catalysed by fructose-bisphosphate aldolase, class II: fba (4434518_00348).
(6) D-Fructose 1,6-bisphosphate => D-Fructose 6-phosphate. D-Fructose 1,6-bisphosphate + H2O <=> D-Fructose 6-phosphate + Orthophosphate (R00762, EC 3.1.3.11). Catalysed by fructose-1,6-bisphosphatase II: glpX (4434518_01030).
(7) D-Fructose 6-phosphate + D-Glyceraldehyde 3-phosphate <=> D-Erythrose 4-phosphate + D-Xylulose 5-phosphate (R01067, EC 2.2.1.1). Catalysed by transketolase: tkt_1 (4434518_02186), tkt_2 (4434518_03844).
(8) D-Erythrose 4-phosphate + Glycerone phosphate => Sedoheptulose 1,7-bisphosphate. Sedoheptulose 1,7-bisphosphate <=> Glycerone phosphate + D-Erythrose 4-phosphate (R01829, EC 4.1.2.13). Catalysed by fructose-bisphosphate aldolase, class II: fba.
(9) From the product of step 7: D-Erythrose 4-phosphate + D-Fructose 6-phosphate => Sedoheptulose 7-phosphate + D-Glyceraldehyde 3-phosphate. Sedoheptulose 7-phosphate + D-Glyceraldehyde 3-phosphate <=> D-Erythrose 4-phosphate + D-Fructose 6-phosphate (R08575, EC 2.2.1.2). Catalysed by transaldolase: tal_1 (4434518_02187), tal_2 (4434518_03843).
(10) From the product of step 8: Sedoheptulose 1,7-bisphosphate => Sedoheptulose 7-phosphate. Reaction R01845. No gene is listed for this step.
(11) Sedoheptulose 7-phosphate + D-Glyceraldehyde 3-phosphate <=> D-Ribose 5-phosphate + D-Xylulose 5-phosphate (R01641, EC 2.2.1.1). Catalysed by transketolase: tkt_1, tkt_2.
(12) D-Ribose 5-phosphate <=> D-Ribulose 5-phosphate (R01056, EC 5.3.1.6). Catalysed by ribose 5-phosphate isomerase B: rpiB (4434518_01340).
(13) From the product of step 11: D-Xylulose 5-phosphate => D-Ribulose 5-phosphate. D-Ribulose 5-phosphate <=> D-Xylulose 5-phosphate (R01529, EC 5.1.3.1). Catalysed by ribulose-phosphate 3-epimerase: rpe (4434518_02208).
(14) D-Ribulose 5-phosphate => D-Ribulose 1,5-bisphosphate. Reaction R01523. No gene is listed for this step.

Further reactions
Oxaloacetate => (S)-Malate. (S)-Malate + NAD+ <=> Oxaloacetate + NADH + H+ (R00342, EC 1.1.1.37). Catalysed by malate dehydrogenase: mdh (4434518_01160).

Name of this pathway: Carbon fixation in photosynthetic organisms - Mycolicibacter terrae
KEGG pathway mter00710
Class: Metabolism > Energy metabolism
